Regulon: SapurV1A.1660s0010 targets
Species: Salix purpurea
Database: PlantRegMap
Method: promoter motif matches that lie in conserved elements or pass the FunTFBS conservation filter

Targets with a functional binding site (FunTFBS) (16):
SapurV1A.0152s0280, SapurV1A.0166s0350, SapurV1A.0126s0200, SapurV1A.2735s0030, SapurV1A.0546s0090, SapurV1A.0271s0240, SapurV1A.2314s0030, SapurV1A.0002s0590, SapurV1A.1026s0040, SapurV1A.0206s0380, SapurV1A.1118s0040, SapurV1A.0031s0140, SapurV1A.3318s0020, SapurV1A.0765s0070, SapurV1A.0019s0800, SapurV1A.0288s0090

Targets with a motif in a conserved element (9):
SapurV1A.0030s0230 SapurV1A.0049s0390 SapurV1A.0164s0440 SapurV1A.0261s0130 SapurV1A.0375s0200 SapurV1A.0471s0050 SapurV1A.0572s0040 SapurV1A.1652s0040 SapurV1A.2350s0020
